Arachidonic acid metabolism in Corynebacterium pacaense
Subsystem of 1816684.3 (emmamglass/ProbioticsAndWomensHealth), a genome-scale metabolic model of Corynebacterium pacaense. It holds 6 reactions and 2 genes.
The model file names no subsystems; reactions are grouped by the subsystem or pathway that their identifiers have in BiGG, VMH, KEGG or MetaCyc, so a group may be only a fragment of its pathway.
Identifiers like cef:CE2483 are KEGG genes, often of other species, which seem to stand in for this genome's matching genes.

1. Glutathione: 15-HPETE oxidoreductase, EC 1.11.1.9
   15(S)-HPETE + 2 GSH => Oxidized glutathione + 15(S)-HETE + H2O  (cytosol)
   Genes: cef:CE2483

2. Glutathione: 5-HPETE oxidoreductase, EC 1.11.1.9
   5(S)-HPETE + 2 GSH => 5-HETE + H2O + Oxidized glutathione  (cytosol)
   Genes: cef:CE2483

3. 5,6-EET hydrolase, EC 3.3.2.10
   5,6-DHET => 5,6-EET + H2O  (cytosol)
   Genes: sch:Sphch_3450

4. 11,12-EET hydrolase, EC 3.3.2.10
   11,12-DHET => 11,12-EET + H2O  (cytosol)
   Genes: sch:Sphch_3450

5. 8,9-EET hydrolase, EC 3.3.2.10
   8,9-DHET => 8,9-EET + H2O  (cytosol)
   Genes: sch:Sphch_3450

6. 14,15-EET hydrolase, EC 3.3.2.10
   14,15-DHET => 14,15-EET + H2O  (cytosol)
   Genes: sch:Sphch_3450

Genes: cef:CE2483, sch:Sphch_3450